LPS lipid A biosynthesis in Glaciibacter psychrotolerans

Class: Bacterial outer membrane biogenesis. Proteins placed by automatic annotation (unreviewed entries).

Member: glucosamine-1-phosphate N-acetyltransferase (EC 2.3.1.157); UDP-N-acetylglucosamine diphosphorylase (EC 2.7.7.23). Genes: glmU (HNR05_001668, A0A7Z0EF98)
  alpha-D-glucosamine 1-phosphate + acetyl-CoA = N-acetyl-alpha-D-glucosamine 1-phosphate + CoA + H(+) [RHEA:13725]
  N-acetyl-alpha-D-glucosamine 1-phosphate + UTP + H(+) = UDP-N-acetyl-alpha-D-glucosamine + diphosphate [RHEA:13509]
